Adenosylcobalamin biosynthesis in Ectopseudomonas oleovorans

Class: Cofactor biosynthesis. Proteins placed by automatic annotation (unreviewed entries).

Sub-pathway: precorrin-2 from uroporphyrinogen III
Step 1 of 1: uroporphyrinogen-III C-methyltransferase (EC 2.1.1.107); precorrin-2 dehydrogenase (EC 1.3.1.76); sirohydrochlorin ferrochelatase (EC 4.99.1.4). Genes: cobA (DBO86_05250, A0A061CRN5)
  uroporphyrinogen III + 2 S-adenosyl-L-methionine = precorrin-2 + 2 S-adenosyl-L-homocysteine + H(+) [RHEA:32459]
  precorrin-2 + NAD(+) = sirohydrochlorin + NADH + 2 H(+) [RHEA:15613]
  siroheme + 2 H(+) = sirohydrochlorin + Fe(2+) [RHEA:24360]

Sub-pathway: cob(II)yrinate a,c-diamide from precorrin-2 (aerobic route)
Step 9 of 10: hydrogenobyrinic acid a,c-diamide synthase (glutamine-hydrolyzing) (EC 6.3.5.9). Genes: cobB (DBO86_14620, A0A2T5PKQ5)
  hydrogenobyrinate + 2 L-glutamine + 2 ATP + 2 H2O = hydrogenobyrinate a,c-diamide + 2 L-glutamate + 2 ADP + 2 phosphate + 2 H(+) [RHEA:12544]

Sub-pathway: adenosylcobalamin from cob(II)yrinate a,c-diamide
Step 2 of 7: corrinoid adenosyltransferase (EC 2.5.1.17). Genes: DBO86_05385 (A0A061D157), cobO (DBO86_14615, A0A2T5PKU8)
  2 cob(II)alamin + reduced [electron-transfer flavoprotein] + 2 ATP = 2 adenosylcob(III)alamin + 2 triphosphate + oxidized [electron-transfer flavoprotein] + 3 H(+) [RHEA:28671]
  2 cob(II)yrinate a,c diamide + reduced [electron-transfer flavoprotein] + 2 ATP = 2 adenosylcob(III)yrinate a,c-diamide + 2 triphosphate + oxidized [electron-transfer flavoprotein] + 3 H(+) [RHEA:11528]
Step 5 of 7: adenosylcobinamide-phosphate guanylyltransferase (EC 2.7.7.62); adenosylcobinamide kinase (EC 2.7.1.156). Genes: DBO86_14645 (A0A2T5PKW9)
  adenosylcob(III)inamide phosphate + GTP + H(+) = adenosylcob(III)inamide-GDP + diphosphate [RHEA:22712]
  adenosylcob(III)inamide + GTP = adenosylcob(III)inamide phosphate + GDP + H(+) [RHEA:15765]
  adenosylcob(III)inamide + ATP = adenosylcob(III)inamide phosphate + ADP + H(+) [RHEA:15769]
Step 7 of 7: adenosylcobinamide-GDP ribazoletransferase (EC 2.7.8.26). Genes: cobS (DBO86_14660, A0A2T5PKV8)
  alpha-ribazole + adenosylcob(III)inamide-GDP = adenosylcob(III)alamin + GMP + H(+) [RHEA:16049]
  alpha-ribazole 5'-phosphate + adenosylcob(III)inamide-GDP = adenosylcob(III)alamin 5'-phosphate + GMP + H(+) [RHEA:23560]

Not placed at a step:
Member: threonine-phosphate decarboxylase (EC 4.1.1.81). Genes: DBO86_14635 (A0A2T5PKW5)
  O-phospho-L-threonine + H(+) = (R)-1-aminopropan-2-yl phosphate + CO2 [RHEA:11492]
Other members. Genes: DBO86_23845 (A0A2T5PG65), cobJ (DBO86_23865, A0A2T5PG72), DBO86_23860 (A0A2T5PG74), cobM (DBO86_23940, A0A2T5PG78), DBO86_23855 (A0A2T5PG83), DBO86_23840 (A0A2T5PG92), cobQ (DBO86_14640, A0A2T5PKT6), cobD (DBO86_14630, A0A2T5PKV2)
